# Lipid metabolism > lipid trafficking > endoplasmic reticulum-plastid lipid transfer > TGD lipid importer complex > permease component TGD1

Organism: Marchantia polymorpha
Source: MapMan bin assignment (PLAZA 5.0)

Genes assigned to this bin (1):
- Mapoly0204s0010

Identifier: 5.8.2.2.1
Parent bin: Lipid metabolism > lipid trafficking > endoplasmic reticulum-plastid lipid transfer > TGD lipid importer complex
